Glycerophospholipid metabolism in Mus pahari
Subsystem of 10093 (GEMsforTrophicLevels), a genome-scale metabolic model of Mus pahari. It holds 105 reactions and 111 genes.

1. HMR_0448, EC 2.7.1.30
   ATP + glycerol -> ADP + H+ + sn-glycerol-3-phosphate  (mitochondria)
   Genes: Gk5 [MGP_PahariEiJ_G0015405] or Gk2 [MGP_PahariEiJ_G0017214] or Gk [MGP_PahariEiJ_G0031759]
   Evidence: PMID 6316940

2. HMR_0579, EC 2.3.1.15
   sn-glycerol-3-phosphate + acyl-CoA pool -> CoA + 1-acylglycerol-3P pool  (mitochondria)
   Genes: Gpam [MGP_PahariEiJ_G0014568] or Gpat3 [MGP_PahariEiJ_G0017238] or Gpat4 [MGP_PahariEiJ_G0021376] or Gpat2 [MGP_PahariEiJ_G0025702]
   Evidence: PMID 12573444, 17170135, 17389595

3. HMR_0580, EC 2.3.1.51
   1-acylglycerol-3P pool + acyl-CoA pool -> CoA + phosphatidate-CL pool  (mitochondria)
   Genes: Abhd5 [MGP_PahariEiJ_G0015708] or Mboat1 [MGP_PahariEiJ_G0019454] or Agpat1 [MGP_PahariEiJ_G0020461] or Lclat1 [MGP_PahariEiJ_G0020854] or Agpat5 [MGP_PahariEiJ_G0021328] or Agpat4 [MGP_PahariEiJ_G0023370] or Agpat2 [MGP_PahariEiJ_G0024778] or Mboat2 [MGP_PahariEiJ_G0029407] or Agpat3 [MGP_PahariEiJ_G0030920]
   Evidence: PMID 16620771

4. HMR_0581, EC 2.7.7.41
   CTP + H+ + phosphatidate-CL pool -> CDP-diacylglycerol-CL pool + PPi  (mitochondria)
   Genes: Cds1 [MGP_PahariEiJ_G0017240] or Cds2 [MGP_PahariEiJ_G0025784]
   Evidence: PMID 1330695, 9115637

5. CDP-Diacylglycerol-Glycerol-3-Phosphate 3-Phosphatidyltransferase, EC 2.7.8.5
   CDP-diacylglycerol-CL pool + sn-glycerol-3-phosphate -> CMP + H+ + PGP-CL pool  (mitochondria)
   Genes: Pgs1 [MGP_PahariEiJ_G0018604]
   Evidence: PMID 10799718, 12531542, 566612

6. HMR_0584, EC 3.1.3.27
   H2O + PGP-CL pool -> PG-CL pool + Pi  (mitochondria)
   Evidence: PMID 10799718, 12531542, 566612

7. CDP-Diacylglycerol:Phosphatidylglycerol 3-Phosphatidyltransferase, EC 2.7.8.-
   CDP-diacylglycerol-CL pool + PG-CL pool -> CL pool + CMP + H+  (mitochondria)
   Genes: Crls1 [MGP_PahariEiJ_G0025791]
   Evidence: PMID 10799718, 12531542, 1550861, 566612, 7833797

8. HMR_0481, EC 1.1.1.8
   DHAP + H+ + NADH -> NAD+ + sn-glycerol-3-phosphate  (peroxisome)
   Genes: Gpd1l [MGP_PahariEiJ_G0015645] or Gpd1 [MGP_PahariEiJ_G0020279]
   Evidence: PMID 17045662, 7772607

9. HMR_0484
   CDP-glycerol + H2O <-> CMP + 2 H+ + sn-glycerol-3-phosphate  (cytosol)
   Genes: Adprm [MGP_PahariEiJ_G0017649]

10. HMR_0483, EC 1.1.5.3
   sn-glycerol-3-phosphate [cytosol] + ubiquinone [mitochondria] -> DHAP [cytosol] + ubiquinol [mitochondria]
   Genes: Gpd2 [MGP_PahariEiJ_G0025018]
   Evidence: PMID 11955283, 2115809, 2923620, 3338458, 340460, 8401296, 8549872, 8579375, 9171333, 9244403, 9559543

11. HMR_0478, EC 1.1.1.94
   DHAP + H+ + NADPH -> NADP+ + sn-glycerol-3-phosphate  (cytosol)
   Genes: Gpd1 [MGP_PahariEiJ_G0020279]
   Evidence: PMID 16460752

12. HMR_0482, EC 1.1.5.3
   FAD + sn-glycerol-3-phosphate -> DHAP + FADH2  (cytosol)
   Genes: Gpd2 [MGP_PahariEiJ_G0025018]

13. HMR_0479, EC 1.1.1.8
   DHAP + H+ + NADH -> NAD+ + sn-glycerol-3-phosphate  (cytosol)
   Genes: Gpd1l [MGP_PahariEiJ_G0015645] or Gpd1 [MGP_PahariEiJ_G0020279]
   Evidence: PMID 17045662, 7772607

14. Phosphatidyl-CMP: Glycerophosphate Phosphatidyltransferase, EC 2.7.8.11
   sn-glycerol-3-phosphate + CDP-diacylglycerol-CL pool -> CMP + H+ + PGP-CL pool  (cytosol)
   Genes: Pgs1 [MGP_PahariEiJ_G0018604]
   Evidence: PMID 10799718

15. Alkaline Phosphatase, EC 3.1.3.1
   DHAP + H2O -> Pi + glycerone  (cytosol)
   Genes: LOC110321885 [MGP_PahariEiJ_G0027607] or LOC110322154 [MGP_PahariEiJ_G0027608] or LOC110321909 [MGP_PahariEiJ_G0027609] or Alpl [MGP_PahariEiJ_G0029013]
   Evidence: PMID 3042787

16. HMR_0589, EC 2.3.1.51
   1-acylglycerol-3P pool + acyl-CoA pool -> CoA + phosphatidate-LD-PC pool  (cytosol)
   Genes: Abhd5 [MGP_PahariEiJ_G0015708] or Mboat1 [MGP_PahariEiJ_G0019454] or Agpat1 [MGP_PahariEiJ_G0020461] or Lclat1 [MGP_PahariEiJ_G0020854] or Agpat5 [MGP_PahariEiJ_G0021328] or Agpat4 [MGP_PahariEiJ_G0023370] or Agpat2 [MGP_PahariEiJ_G0024778] or Mboat2 [MGP_PahariEiJ_G0029407] or Agpat3 [MGP_PahariEiJ_G0030920]
   Evidence: PMID 16620771

17. Phosphatidate Phosphatase, EC 3.1.3.4
   H2O + phosphatidate-LD-PC pool -> 1,2-diacylglycerol-LD-PC pool + Pi  (cytosol)
   Genes: MGP_PahariEiJ_G0013760 or Plppr2 [MGP_PahariEiJ_G0014754] or Plpp1 [MGP_PahariEiJ_G0015966] or Lpin2 [MGP_PahariEiJ_G0020842] or Plpp5 [MGP_PahariEiJ_G0021396] or Lpin3 [MGP_PahariEiJ_G0026046] or Plppr4 [MGP_PahariEiJ_G0027023] or Plpp3 [MGP_PahariEiJ_G0028563] or Lpin1 [MGP_PahariEiJ_G0029382] or Plpp2 [MGP_PahariEiJ_G0030939] or Plppr3 [MGP_PahariEiJ_G0030959]
   Evidence: PMID 8403799, 9370313

18. Diacylglycerol Cholinephosphotransferase, EC 2.7.8.2
   1,2-diacylglycerol-LD-PC pool + CDP-choline -> CMP + H+ + PC-LD pool  (cytosol)
   Genes: Cept1 [MGP_PahariEiJ_G0026934] or Chpt1 [MGP_PahariEiJ_G0031376]
   Evidence: PMID 3029085, 6295501

19. HMR_0623, EC 2.7.8.29
   PC-LD pool + serine -> choline + PS-LD pool  (cytosol)
   Genes: Ptdss1 [MGP_PahariEiJ_G0019720]
   Evidence: PMID 10718344, 10600531

20. HMR_0636, EC 2.7.1.32
   ATP + choline -> ADP + H+ + phosphocholine  (cytosol)
   Genes: Chka [MGP_PahariEiJ_G0013969] or Chkb [MGP_PahariEiJ_G0020174]
   Evidence: PMID 11964179, 1618328, 199433, 9370318

21. HMR_0638, EC 2.7.7.15
   CTP + H+ + phosphocholine -> CDP-choline + PPi  (cytosol)
   Genes: Pcyt1a [MGP_PahariEiJ_G0016376] or Pcyt1b [MGP_PahariEiJ_G0031772]
   Evidence: PMID 10480912, 2557076, 8385107, 9593753

22. HMR_0468, EC 2.7.8.2
   1,2-diacylglycerol-bile-PC pool + CDP-choline -> bile-PC pool + CMP + H+  (cytosol)
   Genes: Cept1 [MGP_PahariEiJ_G0026934] or Chpt1 [MGP_PahariEiJ_G0031376]
   Evidence: PMID 3029085, 6295501

23. HMR_8424, EC 3.1.3.75
   H2O + phosphocholine -> choline + Pi  (cytosol)
   Genes: Phospho1 [MGP_PahariEiJ_G0018142]

24. HMR_0640, EC 2.3.1.6
   acetyl-CoA + choline -> acetylcholine + CoA  (cytosol)
   Genes: Chat [MGP_PahariEiJ_G0030109]

25. Acetylcholinesterase, EC 3.1.1.7, 3.1.1.8
   acetylcholine + H2O -> acetate + choline + H+  (cytosol)
   Genes: Ache [MGP_PahariEiJ_G0024454] or Bche [MGP_PahariEiJ_G0026517]

26. HMR_0627, EC 4.1.1.65
   H+ + PS-LD pool -> CO2 + PE-LD pool  (cytosol)
   Genes: Pisd [MGP_PahariEiJ_G0016889]

27. HMR_0622, EC 2.7.8.29
   PE-LD pool + serine -> ethanolamine + PS-LD pool  (cytosol)
   Genes: Ptdss2 [MGP_PahariEiJ_G0013878]
   Evidence: PMID 15052332

28. HMR_0647, EC 4.3.1.7
   ethanolamine -> acetaldehyde + H+ + NH3  (cytosol)

29. HMR_0648, EC 2.7.1.82
   ATP + ethanolamine -> ADP + ethanolamine-phosphate + H+  (cytosol)
   Genes: Chka [MGP_PahariEiJ_G0013969] or Chkb [MGP_PahariEiJ_G0020174] or Etnk1 [MGP_PahariEiJ_G0022802] or Etnk2 [MGP_PahariEiJ_G0027837]
   Evidence: PMID 216713, 9370318

30. HMR_0649, EC 3.1.3.75
   ethanolamine-phosphate + H2O -> ethanolamine + Pi  (cytosol)
   Genes: Phospho1 [MGP_PahariEiJ_G0018142]
   Evidence: PMID 14983068

31. HMR_0651, EC 2.7.7.14
   CTP + ethanolamine-phosphate + H+ -> CDP-ethanolamine + PPi  (cytosol)
   Genes: Pcyt2 [MGP_PahariEiJ_G0018659]
   Evidence: PMID 8385107

32. Ethanolaminephosphotransferase, EC 2.7.8.1
   1,2-diacylglycerol-LD-PE pool + CDP-ethanolamine -> CMP + H+ + PE-LD pool  (cytosol)
   Genes: Cept1 [MGP_PahariEiJ_G0026934] or Selenoi [MGP_PahariEiJ_G0029326]
   Evidence: PMID 17132865

33. Phospholipase D, EC 3.1.4.4
   H2O + PE-LD pool -> ethanolamine + H+ + phosphatidate-LD-PE pool  (cytosol)
   Genes: Pld3 [MGP_PahariEiJ_G0012654] or Pld2 [MGP_PahariEiJ_G0017769] or Pld1 [MGP_PahariEiJ_G0026338] or Pld4 [MGP_PahariEiJ_G0029916]
   Evidence: PMID 1869526

34. Phosphatidate Phosphatase, EC 3.1.3.4
   H2O + phosphatidate-LD-PE pool -> 1,2-diacylglycerol-LD-PE pool + Pi  (cytosol)
   Genes: MGP_PahariEiJ_G0013760 or Plppr2 [MGP_PahariEiJ_G0014754] or Plpp1 [MGP_PahariEiJ_G0015966] or Lpin2 [MGP_PahariEiJ_G0020842] or Plpp5 [MGP_PahariEiJ_G0021396] or Lpin3 [MGP_PahariEiJ_G0026046] or Plppr4 [MGP_PahariEiJ_G0027023] or Plpp3 [MGP_PahariEiJ_G0028563] or Lpin1 [MGP_PahariEiJ_G0029382] or Plpp2 [MGP_PahariEiJ_G0030939] or Plppr3 [MGP_PahariEiJ_G0030959]
   Evidence: PMID 8403799, 9370313

35. HMR_0643, EC 3.1.1.4
   H2O + PE-LD pool -> 1-acyl-PE pool + H+ + fatty acid pool  (cytosol)
   Genes: Pla2g2a [MGP_PahariEiJ_G0008431] or LOC110336749 [MGP_PahariEiJ_G0014135] or LOC110330079 [MGP_PahariEiJ_G0016175] or Pla2g3 [MGP_PahariEiJ_G0016880] or Pla2g6 [MGP_PahariEiJ_G0020013] or Pla2g4c [MGP_PahariEiJ_G0021068] or Pla2g1b [MGP_PahariEiJ_G0024207] or MGP_PahariEiJ_G0025600 or Pla2g4b [MGP_PahariEiJ_G0025601] or Pla2g4e [MGP_PahariEiJ_G0025604] or Pla2g4d [MGP_PahariEiJ_G0025605] or Pla2g4f [MGP_PahariEiJ_G0025606] or Pla2g12a [MGP_PahariEiJ_G0027078] or Pla2g4a [MGP_PahariEiJ_G0027920] or Pla2g2c [MGP_PahariEiJ_G0029027] or Pla2g2f [MGP_PahariEiJ_G0029028] or Pla2g2d [MGP_PahariEiJ_G0029029] or Pla2g5 [MGP_PahariEiJ_G0029030] or Pla2g2e [MGP_PahariEiJ_G0029031] or Plb1 [MGP_PahariEiJ_G0029279] or Pla2g12b [MGP_PahariEiJ_G0030759]

36. HMR_0644, EC 2.3.1.23
   1-acyl-PE pool + acyl-CoA pool -> CoA + PE-LD pool  (cytosol)
   Genes: Lpcat1 [MGP_PahariEiJ_G0015783] or Lpcat3 [MGP_PahariEiJ_G0022604] or Lpcat2 [MGP_PahariEiJ_G0022973] or Lpcat4 [MGP_PahariEiJ_G0025528]

37. S-Adenosyl-L-Methionine:Phosphatidylethanolamine N-Methyltransferase, EC 2.1.1.17
   PE-LD pool + SAM -> H+ + PE-NME-LD pool + SAH  (cytosol)
   Genes: Pemt [MGP_PahariEiJ_G0017579]

38. S-Adenosyl-L-Methionine:Phosphatidyl-N-Methylethanolamine N-Methyltransferase, EC 2.1.1.17
   PE-NME-LD pool + SAM -> H+ + PPE-NME2-LD pool + SAH  (cytosol)
   Genes: Pemt [MGP_PahariEiJ_G0017579]
   Evidence: PMID 12431977

39. S-Adenosyl-L-Methionine:Phosphatidyl-N-Dimethylethanolamine N-Methyltransferase, EC 2.1.1.17
   PPE-NME2-LD pool + SAM -> H+ + PC-LD pool + SAH  (cytosol)
   Genes: Pemt [MGP_PahariEiJ_G0017579]
   Evidence: PMID 12431977

40. Phospholipase D, EC 3.1.4.4
   H2O + PC-LD pool -> choline + H+ + phosphatidate-LD-PC pool  (cytosol)
   Genes: Pld3 [MGP_PahariEiJ_G0012654] or Pld6 [MGP_PahariEiJ_G0017573] or Pld2 [MGP_PahariEiJ_G0017769] or Pld1 [MGP_PahariEiJ_G0026338] or Pld4 [MGP_PahariEiJ_G0029916]
   Evidence: PMID 10425394, 10818442, 1869526

41. HMR_0630, EC 3.1.1.4
   H2O + PC-LD pool -> 2-lysolecithin pool + H+ + fatty acid pool  (cytosol)
   Genes: Pla2g2a [MGP_PahariEiJ_G0008431] or LOC110336749 [MGP_PahariEiJ_G0014135] or LOC110330079 [MGP_PahariEiJ_G0016175] or Pla2g3 [MGP_PahariEiJ_G0016880] or Pla2g6 [MGP_PahariEiJ_G0020013] or Pla2g4c [MGP_PahariEiJ_G0021068] or Pla2g1b [MGP_PahariEiJ_G0024207] or MGP_PahariEiJ_G0025600 or Pla2g4b [MGP_PahariEiJ_G0025601] or Pla2g4e [MGP_PahariEiJ_G0025604] or Pla2g4d [MGP_PahariEiJ_G0025605] or Pla2g4f [MGP_PahariEiJ_G0025606] or Pla2g12a [MGP_PahariEiJ_G0027078] or Pla2g4a [MGP_PahariEiJ_G0027920] or Pla2g2c [MGP_PahariEiJ_G0029027] or Pla2g2f [MGP_PahariEiJ_G0029028] or Pla2g2d [MGP_PahariEiJ_G0029029] or Pla2g5 [MGP_PahariEiJ_G0029030] or Pla2g2e [MGP_PahariEiJ_G0029031] or Plb1 [MGP_PahariEiJ_G0029279] or Pla2g12b [MGP_PahariEiJ_G0030759]
   Evidence: PMID 11275266, 14744027, 7356635

42. HMR_0632, EC 2.3.1.23
   2-lysolecithin pool + acyl-CoA pool -> CoA + PC-LD pool  (cytosol)
   Genes: Lpcat1 [MGP_PahariEiJ_G0015783] or Lpcat3 [MGP_PahariEiJ_G0022604] or Lpcat2 [MGP_PahariEiJ_G0022973] or Lpcat4 [MGP_PahariEiJ_G0025528]

43. Phosphatidylcholine:Sterol O-Acyltransferase, EC 2.3.1.43
   cholesterol + PC-LD pool -> 2-lysolecithin pool + cholesterol-ester pool  (cytosol)
   Genes: Lcat [MGP_PahariEiJ_G0023105]
   Evidence: PMID 4335615, 4340992, 9829992

44. HMR_0633, EC 3.1.1.5
   2-lysolecithin pool + H2O -> H+ + sn-glycerol-3-PC + fatty acid pool  (cytosol)
   Genes: Clcf1 [MGP_PahariEiJ_G0013996] or Lgals9 [MGP_PahariEiJ_G0017956] or Pnpla6 [MGP_PahariEiJ_G0021244] or Pla2g15 [MGP_PahariEiJ_G0023113] or Lypla1 [MGP_PahariEiJ_G0023895] or Pnpla7 [MGP_PahariEiJ_G0024703] or Pla2g4a [MGP_PahariEiJ_G0027920] or Lypla2 [MGP_PahariEiJ_G0028984] or Plb1 [MGP_PahariEiJ_G0029279] or Pnpla8 [MGP_PahariEiJ_G0029482] or Aspg [MGP_PahariEiJ_G0029904]

45. HMR_0635, EC 3.1.4.2
   H2O + sn-glycerol-3-PC -> choline + H+ + sn-glycerol-3-phosphate  (cytosol)
   Genes: Gpcpd1 [MGP_PahariEiJ_G0025786]

46. Sn-Glycero-3-Phosphocholine Cholinephosphohydrolase, EC 3.1.4.38
   H2O + sn-glycerol-3-PC -> glycerol + H+ + phosphocholine  (cytosol)
   Genes: Enpp6 [MGP_PahariEiJ_G0021505]

47. HMR_0450, EC 2.7.1.30
   ATP + glycerol -> ADP + H+ + sn-glycerol-3-phosphate  (cytosol)
   Genes: Gk5 [MGP_PahariEiJ_G0015405] or Gk2 [MGP_PahariEiJ_G0017214] or Gk [MGP_PahariEiJ_G0031759]
   Evidence: PMID 15845384, 6316940

48. Glycerophosphocholine Phosphodiesterase, EC 3.1.4.2
   H2O + sn-glycerol-3-PC -> choline + H+ + Glycerol 2-Phosphate  (cytosol)
   Genes: Gpcpd1 [MGP_PahariEiJ_G0025786]
   Evidence: PMID 182119, 3829393

49. HMR_7597
   alkyl-glycerone-3-phosphate + 2 H+ + NADPH + fatty acid pool -> 2-acyl-1-alkyl-sn-glycero-3-phosphate + H2O + NADP+  (cytosol)

50. HMR_0645, EC 3.1.1.5
   1-acyl-PE pool + H2O -> H+ + sn-glycerol-3-PE + fatty acid pool  (cytosol)
   Genes: Clcf1 [MGP_PahariEiJ_G0013996] or Lgals9 [MGP_PahariEiJ_G0017956] or Pnpla6 [MGP_PahariEiJ_G0021244] or Pla2g15 [MGP_PahariEiJ_G0023113] or Lypla1 [MGP_PahariEiJ_G0023895] or Pnpla7 [MGP_PahariEiJ_G0024703] or Pla2g4a [MGP_PahariEiJ_G0027920] or Lypla2 [MGP_PahariEiJ_G0028984] or Plb1 [MGP_PahariEiJ_G0029279] or Pnpla8 [MGP_PahariEiJ_G0029482] or Aspg [MGP_PahariEiJ_G0029904]

51. HMR_0646, EC 3.1.4.2
   H2O + sn-glycerol-3-PE -> ethanolamine + H+ + sn-glycerol-3-phosphate  (cytosol)
   Genes: Gpcpd1 [MGP_PahariEiJ_G0025786]

52. HMR_0615, EC 2.7.8.1
   1,2-diacylglycerol-LD-PS pool + CDP-ethanolamine -> CMP + H+ + PE-PS-LD pool  (cytosol)
   Genes: Cept1 [MGP_PahariEiJ_G0026934] or Selenoi [MGP_PahariEiJ_G0029326]
   Evidence: PMID 17132865

53. HMR_0616, EC 4.1.1.65
   CO2 + PE-PS-LD pool -> H+ + PS-LD pool  (cytosol)
   Genes: Pisd [MGP_PahariEiJ_G0016889]
   Evidence: PMID 15052332, 6859873, 9211308

54. HMR_0660, EC 3.1.4.4
   H2O + PS-LD pool -> H+ + phosphatidate-LD-PS pool + serine  (cytosol)
   Genes: Pld3 [MGP_PahariEiJ_G0012654] or Pld2 [MGP_PahariEiJ_G0017769] or Pld1 [MGP_PahariEiJ_G0026338] or Pld4 [MGP_PahariEiJ_G0029916]
   Evidence: PMID 11182251

55. HMR_0599, EC 3.1.3.4
   H2O + phosphatidate-LD-PS pool -> 1,2-diacylglycerol-LD-PS pool + Pi  (cytosol)
   Genes: MGP_PahariEiJ_G0013760 or Plppr2 [MGP_PahariEiJ_G0014754] or Plpp1 [MGP_PahariEiJ_G0015966] or Lpin2 [MGP_PahariEiJ_G0020842] or Plpp5 [MGP_PahariEiJ_G0021396] or Lpin3 [MGP_PahariEiJ_G0026046] or Plppr4 [MGP_PahariEiJ_G0027023] or Plpp3 [MGP_PahariEiJ_G0028563] or Lpin1 [MGP_PahariEiJ_G0029382] or Plpp2 [MGP_PahariEiJ_G0030939] or Plppr3 [MGP_PahariEiJ_G0030959]
   Evidence: PMID 8403799, 9370313

56. HMR_4627, EC 2.1.1.103
   ethanolamine-phosphate + SAM -> H+ + N-methylethanolamine-phosphate + SAH  (cytosol)
   Genes: LOC110322436 [MGP_PahariEiJ_G0027510]
   Evidence: PMID 2403362

57. HMR_4838, EC 2.1.1.103
   N-methylethanolamine-phosphate + SAM -> 2 H+ + phosphodimethylethanolamine + SAH  (cytosol)
   Genes: LOC110322436 [MGP_PahariEiJ_G0027510]
   Evidence: PMID 2403362

58. HMR_4839, EC 2.1.1.103
   phosphodimethylethanolamine + SAM -> phosphocholine + SAH  (cytosol)
   Genes: LOC110322436 [MGP_PahariEiJ_G0027510]
   Evidence: PMID 2403362

59. HMR_0590, EC 2.3.1.51
   1-acylglycerol-3P pool + acyl-CoA pool -> CoA + phosphatidate-LD-PE pool  (cytosol)
   Genes: Abhd5 [MGP_PahariEiJ_G0015708] or Mboat1 [MGP_PahariEiJ_G0019454] or Agpat1 [MGP_PahariEiJ_G0020461] or Lclat1 [MGP_PahariEiJ_G0020854] or Agpat5 [MGP_PahariEiJ_G0021328] or Agpat4 [MGP_PahariEiJ_G0023370] or Agpat2 [MGP_PahariEiJ_G0024778] or Mboat2 [MGP_PahariEiJ_G0029407] or Agpat3 [MGP_PahariEiJ_G0030920]
   Evidence: PMID 16620771

60. HMR_0591, EC 2.3.1.51
   1-acylglycerol-3P pool + acyl-CoA pool -> CoA + phosphatidate-LD-PS pool  (cytosol)
   Genes: Abhd5 [MGP_PahariEiJ_G0015708] or Mboat1 [MGP_PahariEiJ_G0019454] or Agpat1 [MGP_PahariEiJ_G0020461] or Lclat1 [MGP_PahariEiJ_G0020854] or Agpat5 [MGP_PahariEiJ_G0021328] or Agpat4 [MGP_PahariEiJ_G0023370] or Agpat2 [MGP_PahariEiJ_G0024778] or Mboat2 [MGP_PahariEiJ_G0029407] or Agpat3 [MGP_PahariEiJ_G0030920]
   Evidence: PMID 16620771

61. HMR_0592, EC 2.3.1.51
   1-acylglycerol-3P pool + acyl-CoA pool -> CoA + phosphatidate-LD-PI pool  (cytosol)
   Genes: Abhd5 [MGP_PahariEiJ_G0015708] or Mboat1 [MGP_PahariEiJ_G0019454] or Agpat1 [MGP_PahariEiJ_G0020461] or Lclat1 [MGP_PahariEiJ_G0020854] or Agpat5 [MGP_PahariEiJ_G0021328] or Agpat4 [MGP_PahariEiJ_G0023370] or Agpat2 [MGP_PahariEiJ_G0024778] or Mboat2 [MGP_PahariEiJ_G0029407] or Agpat3 [MGP_PahariEiJ_G0030920]
   Evidence: PMID 16620771

62. HMR_0600, EC 3.1.3.4
   H2O + phosphatidate-LD-PI pool -> 1,2-diacylglycerol-LD-PI pool + Pi  (cytosol)
   Genes: MGP_PahariEiJ_G0013760 or Plppr2 [MGP_PahariEiJ_G0014754] or Plpp1 [MGP_PahariEiJ_G0015966] or Lpin2 [MGP_PahariEiJ_G0020842] or Plpp5 [MGP_PahariEiJ_G0021396] or Lpin3 [MGP_PahariEiJ_G0026046] or Plppr4 [MGP_PahariEiJ_G0027023] or Plpp3 [MGP_PahariEiJ_G0028563] or Lpin1 [MGP_PahariEiJ_G0029382] or Plpp2 [MGP_PahariEiJ_G0030939] or Plppr3 [MGP_PahariEiJ_G0030959]
   Evidence: PMID 8403799, 9370313

63. HMR_0607, EC 2.7.7.41
   CDP-diacylglycerol-LD-PI pool + PPi <-> CTP + H+ + phosphatidate-LD-PI pool  (cytosol)
   Genes: Cds1 [MGP_PahariEiJ_G0017240] or Cds2 [MGP_PahariEiJ_G0025784]
   Evidence: PMID 1330695, 9370329

64. Phosphatidate Cytidylyltransferase, EC 2.7.7.41
   CTP + H+ + phosphatidate-LD-PI pool -> CDP-diacylglycerol-LD-PI pool + PPi  (cytosol)
   Genes: Cds1 [MGP_PahariEiJ_G0017240] or Cds2 [MGP_PahariEiJ_G0025784]

65. HMR_0610, EC 2.7.8.11
   CDP-diacylglycerol-LD-PI pool + inositol -> CMP + H+ + PI pool  (cytosol)
   Genes: Cdipt [MGP_PahariEiJ_G0013687]
   Evidence: PMID 9370331

66. 1-Acylglycerol-3-Phosphate O-Acyltransferase, EC 2.3.1.51
   1-acylglycerol-3P pool + acyl-CoA pool -> CoA + phosphatidate-LD-SM pool  (cytosol)
   Genes: Abhd5 [MGP_PahariEiJ_G0015708] or Mboat1 [MGP_PahariEiJ_G0019454] or Agpat1 [MGP_PahariEiJ_G0020461] or Lclat1 [MGP_PahariEiJ_G0020854] or Agpat5 [MGP_PahariEiJ_G0021328] or Agpat4 [MGP_PahariEiJ_G0023370] or Agpat2 [MGP_PahariEiJ_G0024778] or Mboat2 [MGP_PahariEiJ_G0029407] or Agpat3 [MGP_PahariEiJ_G0030920]
   Evidence: PMID 16620771

67. Phosphatidate Phosphatase, EC 3.1.3.4
   H2O + phosphatidate-LD-SM pool -> 1,2-diacylglycerol-LD-SM pool + Pi  (cytosol)
   Genes: MGP_PahariEiJ_G0013760 or Plppr2 [MGP_PahariEiJ_G0014754] or Plpp1 [MGP_PahariEiJ_G0015966] or Lpin2 [MGP_PahariEiJ_G0020842] or Plpp5 [MGP_PahariEiJ_G0021396] or Lpin3 [MGP_PahariEiJ_G0026046] or Plppr4 [MGP_PahariEiJ_G0027023] or Plpp3 [MGP_PahariEiJ_G0028563] or Lpin1 [MGP_PahariEiJ_G0029382] or Plpp2 [MGP_PahariEiJ_G0030939] or Plppr3 [MGP_PahariEiJ_G0030959]
   Evidence: PMID 8403799, 9370313

68. HMR_0594, EC 2.3.1.51
   1-acylglycerol-3P-bile-PC pool + acyl-CoA-bile-PC pool -> CoA + phosphatidate-bile-PC pool  (cytosol)
   Genes: Abhd5 [MGP_PahariEiJ_G0015708] or Mboat1 [MGP_PahariEiJ_G0019454] or Agpat1 [MGP_PahariEiJ_G0020461] or Lclat1 [MGP_PahariEiJ_G0020854] or Agpat5 [MGP_PahariEiJ_G0021328] or Agpat4 [MGP_PahariEiJ_G0023370] or Agpat2 [MGP_PahariEiJ_G0024778] or Mboat2 [MGP_PahariEiJ_G0029407] or Agpat3 [MGP_PahariEiJ_G0030920]
   Evidence: PMID 16620771

69. HMR_0602, EC 3.1.3.4
   H2O + phosphatidate-bile-PC pool -> 1,2-diacylglycerol-bile-PC pool + Pi  (cytosol)
   Genes: MGP_PahariEiJ_G0013760 or Plppr2 [MGP_PahariEiJ_G0014754] or Plpp1 [MGP_PahariEiJ_G0015966] or Lpin2 [MGP_PahariEiJ_G0020842] or Plpp5 [MGP_PahariEiJ_G0021396] or Lpin3 [MGP_PahariEiJ_G0026046] or Plppr4 [MGP_PahariEiJ_G0027023] or Plpp3 [MGP_PahariEiJ_G0028563] or Lpin1 [MGP_PahariEiJ_G0029382] or Plpp2 [MGP_PahariEiJ_G0030939] or Plppr3 [MGP_PahariEiJ_G0030959]
   Evidence: PMID 15258914, 17463059

70. HMR_0613, EC 2.7.8.11
   CDP-diacylglycerol-LD-PI pool + inositol -> CMP + H+ + PI pool  (endoplasmic reticulum)
   Genes: Cdipt [MGP_PahariEiJ_G0013687]
   Evidence: PMID 9370331

71. HMR_7591, EC 1.1.1.2
   NADP+ + 1-acylglycerol-3P pool <-> acylglycerone-phosphate + H+ + NADPH  (cytosol)
   Genes: Akr1a1 [MGP_PahariEiJ_G0028669]
   Evidence: PMID 7669785

72. HMR_7594, EC 2.5.1.26
   acylglycerone-phosphate + Hydroxy Alkyl Chain -> alkyl-glycerone-3-phosphate + H+ + fatty acid pool  (peroxisome)
   Genes: Agps [MGP_PahariEiJ_G0025132]

73. HMR_7601, EC 1.14.99.19
   1-alkyl-2-acylglycerophosphoethanolamine + H+ + NADPH + O2 -> 2 H2O + NADP+ + O-1-alk-1-enyl-2-acyl-sn-glycero-3-phosphoethanolamine  (cytosol)

74. HMR_7612, EC 3.1.1.47
   2-acetyl-1-alkyl-sn-glycero-3-phosphocholine + H2O -> 1-organyl-2-lyso-sn-glycero-3-phosphocholine + acetate + H+  (extracellular)
   Genes: Pla2g7 [MGP_PahariEiJ_G0020623]

75. ATP:Glycerone Phosphotransferase, EC 2.7.1.29
   ATP + glycerone -> ADP + DHAP + H+  (extracellular)
   Genes: Tkfc [MGP_PahariEiJ_G0014188]

76. HMR_8362, EC 2.3.1.6
   acetylcholine + CoA <-> acetyl-CoA + choline  (nucleus)
   Genes: Chat [MGP_PahariEiJ_G0030109]

77. HMR_8421, EC 3.1.1.7, 3.1.1.8
   acetylcholine + H2O -> acetate + choline + H+  (extracellular)
   Genes: Ache [MGP_PahariEiJ_G0024454] or Bche [MGP_PahariEiJ_G0026517]

78. HMR_8519, EC 3.1.1.47
   2-acetyl-1-alkyl-sn-glycero-3-phosphocholine + H2O -> 1-alkyl-2-lysoglycerol-3-phosphocholine + acetate + H+  (extracellular)
   Genes: Pla2g7 [MGP_PahariEiJ_G0020623]

79. HMR_8522
   1-radyl-2-acyl-sn-glycero-3-phosphocholine + H2O -> 1-alkyl-2-lysoglycerol-3-phosphocholine + H+ + fatty acid pool  (cytosol)

80. HMR_8521
   1-alkyl-2-lysoglycerol-3-phosphocholine + acetyl-CoA -> 2-acetyl-1-alkyl-sn-glycero-3-phosphocholine + CoA  (cytosol)
   Genes: Lpcat1 [MGP_PahariEiJ_G0015783] or Lpcat2 [MGP_PahariEiJ_G0022973] or Lpcat4 [MGP_PahariEiJ_G0025528]

81. HMR_7611, EC 3.1.1.47
   2-acetyl-1-alkyl-sn-glycero-3-phosphocholine + H2O -> 1-organyl-2-lyso-sn-glycero-3-phosphocholine + acetate + H+  (cytosol)
   Genes: MGP_PahariEiJ_G0015023 or Pafah1b1 [MGP_PahariEiJ_G0017860] or Pafah1b3 [MGP_PahariEiJ_G0021216] or Pafah2 [MGP_PahariEiJ_G0028954] or Aspg [MGP_PahariEiJ_G0029904]

82. HMR_7613, EC 2.3.1.67
   1-organyl-2-lyso-sn-glycero-3-phosphocholine + acetyl-CoA -> 2-acetyl-1-alkyl-sn-glycero-3-phosphocholine + CoA  (cytosol)
   Genes: Lpcat1 [MGP_PahariEiJ_G0015783] or Lpcat2 [MGP_PahariEiJ_G0022973]

83. HMR_8518, EC 3.1.1.47
   2-acetyl-1-alkyl-sn-glycero-3-phosphocholine + H2O -> 1-alkyl-2-lysoglycerol-3-phosphocholine + acetate + H+  (cytosol)
   Genes: MGP_PahariEiJ_G0015023 or Pafah1b1 [MGP_PahariEiJ_G0017860] or Pafah1b3 [MGP_PahariEiJ_G0021216] or Pafah2 [MGP_PahariEiJ_G0028954] or Aspg [MGP_PahariEiJ_G0029904]

84. RE3378C, EC 1.14.14.1
   1-alkyl-2-lysoglycerol-3-phosphocholine + H2O -> choline + H+ + 1-Alkyl-Sn-Glycerol 3-Phosphate  (cytosol)

85. RE3039C
   acetyl-CoA + 1-Alkyl-Sn-Glycerol 3-Phosphate <-> CoA + 1-Alkyl-2-Acetyl-Sn-Glycerol 3-Phosphate  (cytosol)

86. Alkylacetylglycerophosphatase, EC 3.1.3.59
   H2O + 1-Alkyl-2-Acetyl-Sn-Glycerol 3-Phosphate <-> 1-alkyl-2-acetyl-sn-glycerol + Pi  (cytosol)
   Evidence: PMID 8786821

87. HMR_8523, EC 3.1.4.4
   H2O + PC-LD pool -> choline + H+ + phosphatidate-LD-PC pool  (Golgi apparatus)
   Genes: Pld3 [MGP_PahariEiJ_G0012654] or Pld2 [MGP_PahariEiJ_G0017769] or Pld1 [MGP_PahariEiJ_G0026338] or Pld4 [MGP_PahariEiJ_G0029916]

88. Phosphatidate Cytidylyltransferase, EC 2.7.7.41
   CTP + H+ + phosphatidate-LD-PI pool -> PPi + CDP-diacylglycerol-LD-PI pool  (mitochondria)
   Genes: Cds1 [MGP_PahariEiJ_G0017240] or Cds2 [MGP_PahariEiJ_G0025784]

89. Cardiolipin Synthase (Homo Sapiens), EC 2.3.1.21
   PG-CL pool + CDP-diacylglycerol-CL pool -> CL pool + CMP + H+  (cytosol)
   Genes: Crls1 [MGP_PahariEiJ_G0025791]
   Evidence: PMID 10799718

90. Diacylglycerol Phosphate Kinase (Homo Sapiens), EC 2.7.1.107
   1,2-diacylglycerol-LD-TAG pool + ATP <-> ADP + H+ + phosphatidate-LD-TAG pool  (nucleus)
   Genes: Dgki [MGP_PahariEiJ_G0021981] or Dgkz [MGP_PahariEiJ_G0025409]

91. Phosphatidylethanolamine N-Methyltransferase, EC 2.1.1.17
   PE-LD pool + 3 SAM -> 3 H+ + PC-LD pool + 3 SAH  (endoplasmic reticulum)
   Genes: Pemt [MGP_PahariEiJ_G0017579]
   Evidence: PMID 9989271

92. HMR_8525, EC 3.1.4.4
   H2O + PC-LD pool -> choline + H+ + phosphatidate-LD-PC pool  (endoplasmic reticulum)
   Genes: Pld3 [MGP_PahariEiJ_G0012654] or Pld2 [MGP_PahariEiJ_G0017769] or Pld1 [MGP_PahariEiJ_G0026338] or Pld4 [MGP_PahariEiJ_G0029916]

93. Phosphatidylserine Decarboxylase, EC 4.1.1.65
   H+ + PS-LD pool -> CO2 + PE-LD pool  (mitochondria)
   Genes: Pisd [MGP_PahariEiJ_G0016889]
   Evidence: PMID 15052331, 9370338

94. Phosphatidylethanolamine N-Methyltransferase, EC 2.1.1.17
   PE-LD pool + 3 SAM -> 3 H+ + 3 SAH + PC-LD pool  (mitochondria)
   Genes: Pemt [MGP_PahariEiJ_G0017579]
   Evidence: PMID 9989271

95. Choline Phosphatase, EC 3.1.4.4
   H2O + PC-LD pool -> choline + H+ + phosphatidate-LD-PC pool  (mitochondria)
   Genes: Pld1 [MGP_PahariEiJ_G0026338]
   Evidence: PMID 11481335, 8530346

96. Phosphatidylethanolamine N-Methyltransferase, EC 2.1.1.17
   SAM + Phosphatidyl-N-Methylethanolamine -> 2 H+ + SAH + Phosphatidyl-N-Dimethylethanolamine  (mitochondria)
   Genes: Pemt [MGP_PahariEiJ_G0017579]
   Evidence: PMID 12431977

97. Phosphatidylethanolamine N-Methyltransferase, EC 2.1.1.17
   SAM + Phosphatidyl-N-Dimethylethanolamine -> SAH + PC-LD pool  (mitochondria)
   Genes: Pemt [MGP_PahariEiJ_G0017579]
   Evidence: PMID 12431977

98. Phosphatidylethanolamine N-Methyltransferase, EC 2.1.1.17
   SAM + Phosphatidyl-N-Methylethanolamine -> 2 H+ + SAH + Phosphatidyl-N-Dimethylethanolamine  (endoplasmic reticulum)
   Genes: Pemt [MGP_PahariEiJ_G0017579]
   Evidence: PMID 12431977

99. Phosphatidylethanolamine N-Methyltransferase, EC 2.1.1.17
   SAM + Phosphatidyl-N-Dimethylethanolamine -> PC-LD pool + SAH  (endoplasmic reticulum)
   Genes: Pemt [MGP_PahariEiJ_G0017579]
   Evidence: PMID 12431977

100. Alcohol Dehydrogenase (NADP+), EC 1.1.1.2
   H+ + NADPH + 1-Acylglycerone 3-Phosphate -> NADP+ + Lysophosphatidic Acid  (cytosol)
   Genes: Akr1a1 [MGP_PahariEiJ_G0028669]
   Evidence: PMID 7669785

101. Alcohol Dehydrogenase (NADP+), EC 1.1.1.2
   alkyl-glycerone-3-phosphate + H+ + NADPH -> NADP+ + 1-Alkyl-Sn-Glycerol 3-Phosphate  (cytosol)
   Genes: Akr1a1 [MGP_PahariEiJ_G0028669]
   Evidence: PMID 3615425

102. Phospholipase D, EC 3.1.4.4
   H2O + PS-LD pool -> H+ + serine + phosphatidate-LD-PS pool  (Golgi apparatus)
   Genes: Pld1 [MGP_PahariEiJ_G0026338]
   Evidence: PMID 11182251

103. Phospholipase D, EC 3.1.4.4
   H2O + PS-LD pool -> H+ + serine + phosphatidate-LD-PS pool  (endoplasmic reticulum)
   Genes: Pld1 [MGP_PahariEiJ_G0026338]
   Evidence: PMID 11182251

104. Secretion of VLDL
   Very Low Density Lipoprotein [cytosol] -> Very Low Density Lipoprotein [extracellular]

105. Secretion of Chylomicron
   Chylomicron Lipoprotein [cytosol] -> Chylomicron Lipoprotein [extracellular]